Organism: Arabis alpina
Source: PlantRegMap
Method: promoter motif matches that lie in conserved elements or pass the FunTFBS conservation filter

Targets with a functional binding site (FunTFBS) (67):
AALP_AA1G349700 AALP_AA3G195100 AALP_AA6G192900 AALP_AA5G188600 AALP_AA4G155600 AALP_AA1G058600 AALP_AA1G245700 AALP_AA7G185500 AALP_AA5G261800 AALP_AA1G285400 AALP_AA1G019700 AALP_AA7G190800 AALP_AA2G047100 AALP_AA6G133600 AALP_AA5G233900 AALP_AA8G472800 AALP_AA3G318600 AALP_AA3G086600 AALP_AA1G312600 AALP_AA5G233500 AALP_AA8G366500 AALP_AA8G341000 AALP_AA1G349400 AALP_AA2G168800 AALP_AA8G029400
AALP_AA7G003600 AALP_AA3G376200 AALP_AA2G047000 AALP_AA3G000100 AALP_AA7G210100 AALP_AA4G022400 AALP_AA8G340900 AALP_AA1G325500 AALP_AA3G083500 AALP_AA2G048200 AALP_AA8G409900 AALP_AA5G222300 AALP_AA1G031800 MOCS3 AALP_AA5G024900 AALP_AA7G156300 AALP_AA6G124800 AALP_AA8G338600 AALP_AA4G163700 AALP_AA6G281500 AALP_AA1G349800 AALP_AA7G003700 AALP_AA5G058700 AALP_AA1G246900 AALP_AA7G210900
AALP_AA1G106900 AALP_AA1G146600 AALP_AA1G005000 AALP_AA4G022300 AALP_AA3G103300 AALP_AAs59400U000600 AALP_AA1G314800 AALP_AA7G214200 AALP_AA4G016000 AALP_AA5G152500 AALP_AA3G075800 AALP_AA3G350500 AALP_AA6G133200 AALP_AA7G110900 AALP_AA1G077000 AALP_AA1G232800 AALP_AA8G316500

Targets with a motif in a conserved element (188):
AALP_AA7G185100, AALP_AA1G304500, AALP_AA6G290500, AALP_AA8G140300, AALP_AA4G256800, AALP_AA6G185600, AALP_AA1G026200, AALP_AA1G069900, AALP_AA3G028500, AALP_AA8G184500, AALP_AA2G237000, AALP_AAs60756U000100, AALP_AA5G037000, AALP_AA8G309400, AALP_AA5G131300, MLO, AALP_AA5G200500, AALP_AA7G034300, AALP_AA2G047700, AALP_AA4G194800, AALP_AA2G102000, AALP_AA3G177800, AALP_AA4G253100, AALP_AA6G030600, AALP_AA2G175000,
AALP_AAs72293U000300, AALP_AA6G041300, AALP_AA3G252600, AALP_AA7G080800, AALP_AA6G275300, AALP_AA7G023600, AALP_AA2G179000, AALP_AAs72293U000400, AALP_AA7G168800, AALP_AA8G445900, AALP_AA2G256300, AALP_AA1G143100, AALP_AA8G436400, AALP_AA8G334100, AALP_AA3G341800, AALP_AA8G168600, AALP_AA5G115600, AALP_AA4G174200, AALP_AA8G470100, AALP_AA3G249900, AALP_AA7G001500, AALP_AA8G425300, AALP_AA1G277100, AALP_AA1G267300, AALP_AA2G070400,
AALP_AA1G241000, AALP_AA8G500700, AALP_AA1G292900, AALP_AA1G313200, AALP_AA3G004300, AALP_AA3G157100, AALP_AA8G243100, AALP_AA5G232800, AALP_AA1G315700, AALP_AA3G093000, AALP_AA8G354700, AALP_AA3G225900, AALP_AA5G268900, AALP_AA8G416400, AALP_AA8G261700, AALP_AA3G051200, AALP_AA1G203500, AALP_AA8G376900, AALP_AA7G268000, AALP_AA8G460500, AALP_AA2G179400, AALP_AA3G280600, AALP_AA1G017400, AALP_AA5G031100, AALP_AA8G347500,
AALP_AA2G050600, AALP_AA8G164200, AALP_AA1G011600, AALP_AA4G178800, AALP_AA5G196900, AALP_AAs39140U000700, AALP_AA3G352700, AALP_AA5G054900, AALP_AA4G007300, AALP_AA3G099700, AALP_AA4G232700, AALP_AA1G223400, AALP_AA1G313900, AALP_AA8G086700, AALP_AAs61025U000100, AALP_AA8G279700, AALP_AA2G097200, AALP_AA4G251400, AALP_AA3G054200, AALP_AA8G096800, AALP_AA5G045200, AALP_AA7G130900, AALP_AA1G195500, AALP_AA8G327200, AALP_AA2G236900,
AALP_AA1G098300, AALP_AA8G508800, AALP_AAs50386U000200, AALP_AA3G140400, AALP_AA2G070200, AALP_AA7G088400, AALP_AA3G066600, AALP_AA5G147100, AALP_AA4G130900, AALP_AA6G021600, AALP_AA8G489900, AALP_AA5G198100, AALP_AA1G101000, AALP_AA3G064200, AALP_AA8G347600, AALP_AA8G079300, AALP_AA5G059400, AALP_AAs45999U001600, AALP_AA6G100900, AALP_AA8G426300, AALP_AA4G022800, AALP_AA8G506300, AALP_AA2G118700, AALP_AAs67696U000200, AALP_AA5G131900,
AALP_AA8G318700, AALP_AA2G260500, AALP_AA5G281900, AALP_AA2G200400, AALP_AA8G052100, AALP_AA2G166600, AALP_AA8G420500, AALP_AA7G019500, AALP_AA8G257800, AALP_AA6G088300, AALP_AA6G095400, AALP_AA3G212400, AALP_AA4G108900, AALP_AA6G209400, AALP_AA1G022000, AALP_AA4G028700, AALP_AA5G048000, AALP_AA1G016500, AALP_AA5G045100, AALP_AA8G409100, AALP_AA4G052500, AALP_AA8G509400, AALP_AA2G259900, AALP_AA3G198800, AALP_AA7G069100,
AALP_AA6G321800, AALP_AA8G327800, AALP_AA3G357000, AALP_AA4G187600, AALP_AA7G063500, AALP_AA6G004600, AALP_AA1G142700, AALP_AA5G137800, AALP_AA6G216500, AALP_AA1G044300, AALP_AA8G396100, AALP_AA7G239900, AALP_AA8G171900, AALP_AA1G174900, AALP_AA3G055700, AALP_AA5G064900, AALP_AA1G240900, AALP_AA5G259100, AALP_AA3G170800, AALP_AA1G154200, AALP_AA8G106700, AALP_AA3G087900, AALP_AA5G200200, AALP_AA3G063600, AALP_AA5G207900,
AALP_AA7G094400, AALP_AA5G257400, AALP_AA5G177800, AALP_AA4G194900, AALP_AA8G276000, AALP_AA4G095900, AALP_AA8G140000, AALP_AA4G041800, AALP_AA8G019600, AALP_AA6G278500, AALP_AA3G093100, AALP_AA3G338400, AALP_AA8G400500

Regulon: AALP_AA8G242700 targets
